Arginine biosynthesis - Flexistipes sinusarabici
KEGG pathway fsi00220
Organism: Flexistipes sinusarabici (Prokaryotes > Bacteria > Deferribacterota > Flexistipes)
Derived from the reference map by orthology, which does not show that the pathway is active here.
Class: Metabolism > Amino acid metabolism

Ornithine biosynthesis, glutamate => ornithine (module M00028, complete in this genome)
1) L-Glutamate => N-Acetyl-L-glutamate. Acetyl-CoA + L-Glutamate <=> CoA + N-Acetyl-L-glutamate (R00259, EC 2.3.1.1). Catalysed by amino-acid N-acetyltransferase: Flexsi_1546; glutamate N-acetyltransferase / amino-acid N-acetyltransferase: Flexsi_2215.
2) N-Acetyl-L-glutamate => N-Acetyl-L-glutamate 5-phosphate. ATP + N-Acetyl-L-glutamate <=> ADP + N-Acetyl-L-glutamate 5-phosphate (R02649, EC 2.7.2.8). Catalysed by acetylglutamate kinase: Flexsi_0093.
3) N-Acetyl-L-glutamate 5-phosphate => N-Acetyl-L-glutamate 5-semialdehyde. N-Acetyl-L-glutamate 5-semialdehyde + Orthophosphate + NADP+ <=> N-Acetyl-L-glutamate 5-phosphate + NADPH + H+ (R03443, EC 1.2.1.38). Catalysed by N-acetyl-gamma-glutamyl-phosphate reductase: Flexsi_2216.
4) N-Acetyl-L-glutamate 5-semialdehyde => N-Acetylornithine. N-Acetylornithine + 2-Oxoglutarate <=> N-Acetyl-L-glutamate 5-semialdehyde + L-Glutamate (R02283, EC 2.6.1.11). Catalysed by acetylornithine/N-succinyldiaminopimelate aminotransferase: Flexsi_2068.
5) N-Acetylornithine => L-Ornithine. N-Acetylornithine + H2O <=> Acetate + L-Ornithine (R00669, EC 3.5.1.16). Catalysed by acetylornithine deacetylase: Flexsi_0800. Alternatively: N-Acetylornithine + L-Glutamate <=> L-Ornithine + N-Acetyl-L-glutamate (R02282, EC 2.3.1.35). Catalysed by glutamate N-acetyltransferase / amino-acid N-acetyltransferase: Flexsi_2215.

Arginine biosynthesis, ornithine => arginine (module M00844, complete in this genome)
1) Carbamoyl phosphate + L-Ornithine => L-Citrulline. Carbamoyl phosphate + L-Ornithine <=> Orthophosphate + L-Citrulline (R01398, EC 2.1.3.3). Catalysed by ornithine carbamoyltransferase: Flexsi_2067.
2) L-Citrulline + L-Aspartate => N-(L-Arginino)succinate. ATP + L-Citrulline + L-Aspartate <=> AMP + Diphosphate + N-(L-Arginino)succinate (R01954, EC 6.3.4.5). Catalysed by argininosuccinate synthase: Flexsi_2030.
3) N-(L-Arginino)succinate => L-Arginine + Fumarate. N-(L-Arginino)succinate <=> Fumarate + L-Arginine (R01086, EC 4.3.2.1). Catalysed by argininosuccinate lyase: Flexsi_0629.

Ornithine-ammonia cycle (module M00978, partly present)
1) Ammonia => L-Glutamine. ATP + L-Glutamate + Ammonia <=> ADP + Orthophosphate + L-Glutamine (R00253, EC 6.3.1.2). Catalysed by glutamine synthetase: Flexsi_0713, Flexsi_0763.
2) L-Glutamine => Carbamoyl phosphate. 2 ATP + L-Glutamine + HCO3- + H2O <=> 2 ADP + Orthophosphate + L-Glutamate + Carbamoyl phosphate (R00575, EC 6.3.5.5). Catalysed by carbamoyl-phosphate synthase large subunit: Flexsi_1218; carbamoyl-phosphate synthase small subunit: Flexsi_1912.
3) Carbamoyl phosphate => L-Citrulline. Reaction R01398 (Flexsi_2067), as in step 1 of module M00844.
4) L-Citrulline => N-(L-Arginino)succinate. Reaction R01954 (Flexsi_2030), as in step 2 of module M00844.
5) N-(L-Arginino)succinate => L-Arginine. Reaction R01086 (Flexsi_0629), as in step 3 of module M00844.
6) L-Arginine => CO2 + Ammonia. Reaction R13308. No gene is listed for this step.

Further reactions
* N-Acetyl-L-citrulline => L-Citrulline. N-Acetyl-L-citrulline + H2O <=> Acetate + L-Citrulline (R09107, EC 3.5.1.16). Catalysed by acetylornithine deacetylase: Flexsi_0800.
* L-Glutamate <=> Ammonia. L-Glutamate + NAD+ + H2O <=> 2-Oxoglutarate + Ammonia + NADH + H+ (R00243, EC 1.4.1.2). Catalysed by glutamate dehydrogenase: Flexsi_1557.
* L-Glutamate <=> Ammonia. L-Glutamate + NADP+ + H2O <=> 2-Oxoglutarate + Ammonia + NADPH + H+ (R00248, EC 1.4.1.4). Catalysed by glutamate dehydrogenase (NADP+): Flexsi_1316.
* L-Glutamine => Ammonia. L-Glutamine + H2O <=> L-Glutamate + Ammonia (R00256, EC 3.5.1.2, 6.3.5.5). Catalysed by carbamoyl-phosphate synthase large subunit: Flexsi_1218; carbamoyl-phosphate synthase small subunit: Flexsi_1912; phosphoribosylformylglycinamidine synthase subunit PurQ / glutaminase: Flexsi_0336.
* 2-Oxoglutarate => L-Glutamate. L-Alanine + 2-Oxoglutarate <=> Pyruvate + L-Glutamate (R00258, EC 2.6.1.2). Catalysed by alanine-synthesizing transaminase: Flexsi_0126.
* 2-Oxoglutarate => L-Glutamate. L-Aspartate + 2-Oxoglutarate <=> Oxaloacetate + L-Glutamate (R00355, EC 2.6.1.1). Catalysed by aspartate aminotransferase: Flexsi_2202.

Compounds on the reference map, across all species
CO2; Ammonia; L-Glutamate; 2-Oxoglutarate; L-Aspartate; L-Arginine; L-Glutamine; L-Ornithine; Urea; Fumarate; Carbamoyl phosphate; L-Citrulline; N-Acetylornithine; N-Acetyl-L-glutamate; Urea-1-carboxylate; N-Acetyl-L-glutamate 5-semialdehyde; N-(L-Arginino)succinate; N-Acetyl-L-glutamate 5-phosphate; N-Acetyl-L-citrulline; LysW-L-glutamate; LysW-L-glutamyl 5-phosphate; LysW-L-glutamate 5-semialdehyde; LysW-L-ornithine

Modules complete in this genome
* Ornithine biosynthesis, glutamate => ornithine (M00028)
* Arginine biosynthesis, ornithine => arginine (M00844)

Related pathways
* Citrate cycle (TCA cycle); Pyrimidine metabolism; Alanine, aspartate and glutamate metabolism; Arginine and proline metabolism; D-Amino acid metabolism; Nitrogen metabolism
